Menaquinone biosynthesis in Corynebacterium imitans

Class: Quinol/quinone metabolism. Proteins placed by automatic annotation (unreviewed entries).

Sub-pathway: menaquinol from 1,4-dihydroxy-2-naphthoate
Step 2 of 2: demethylmenaquinone methyltransferase (EC 2.1.1.163). Genes: menG (CIMIT_01605, A0A076NE86)
  a 2-demethylmenaquinol + S-adenosyl-L-methionine = a menaquinol + S-adenosyl-L-homocysteine + H(+) [RHEA:42640]

Not placed at a step:
Member: o-succinylbenzoate synthase (EC 4.2.1.113). Genes: menC (CIMIT_01555, A0A076NLP1)
  (1R,6R)-6-hydroxy-2-succinyl-cyclohexa-2,4-diene-1-carboxylate = 2-succinylbenzoate + H2O [RHEA:10196]
Member: 2-succinyl-5-enolpyruvyl-6-hydroxy-3-cyclohexene-1-carboxylic-acid synthase (EC 2.2.1.9). Genes: menD (CIMIT_01570, A0A076NP73)
  isochorismate + 2-oxoglutarate + H(+) = 5-enolpyruvoyl-6-hydroxy-2-succinyl-cyclohex-3-ene-1-carboxylate + CO2 [RHEA:25593]
Member: 1,4-dihydroxy-2-naphthoyl-CoA synthase (EC 4.1.3.36). Genes: menB (CIMIT_01535, A0A076NKN0)
  2-succinylbenzoyl-CoA + H(+) = 1,4-dihydroxy-2-naphthoyl-CoA + H2O [RHEA:26562]
